MapMan bin: Chromatin organisation > histone chaperone activities > histone chaperone (NASP)
Species: Oryza sativa Japonica Group
Database: MapMan bin assignment (MapMan store resource 541)
Identifier: 12.2.5
Parent bin: Chromatin organisation > histone chaperone activities

Genes assigned to this bin (1):
- LOC4342292 (uncharacterized LOC4342292)
